# Spinellus fusiger NRRL 22323 v1.0 (Spifus1)

Carbohydrate-active enzymes of this genome, by CAZy family (JGI protein ids).
Taxonomy ID: 101115
Lineage: cellular organisms; Eukaryota; Opisthokonta; Fungi; Fungi incertae sedis; Mucoromycota; Mucoromycotina; Mucoromycetes; Mucorales; Phycomycetaceae; Spinellus
PMID: 36930540
Glycoside Hydrolases (GH) in 57 proteins; GlycosylTransferases (GT) in 100 proteins; Polysaccharide Lyases (PL) in 10 proteins; Carbohydrate Esterases (CE) in 22 proteins; Auxiliary Activitys (AA) in 12 proteins; Carbohydrate-Binding Modules (CBM) in 30 proteins

GH3 (2): 60680; 1990081
GH5 (3): 1808486; 1847274; 1727837
GH8 (1): 1867254
GH9 (1): 1726164
GH13+GH133 (1): 1764930
GH15 (3): 1764212; 1870629; 1999172
GH16 (3): 1874413; 1789480; 1713119
GH17 (3): 1814658; 1883693; 1787700
GH18 (6): 1874517; 1743933; 1722279; 1731172; 1749248; 1887856
GH18+CBM19 (3): 1839379; 1839311; 1938486
GH18+CBM5+CBM5 (1): 1221361
GH20 (5): 1768609; 1821322; 130083; 1858446; 1720026
GH27 (1): 1770385
GH31 (2): 1862955; 1756145
GH35 (1): 1733930
GH36 (3): 1721837; 1884816; 1831403
GH37 (3): 1883544; 1743143; 1761645
GH38 (2): 1828146; 1816089
GH47 (4): 1856979; 1718333; 1816908; 1762855
GH63 (1): 1824753
GH72+CBM43 (1): 1795194
GH81 (1): 1878552
GH125 (1): 1824638
GHnc (3): 1851626; 1873856; 1773821
GT1 (6): 1882022; 1876648; 1686589; 1685207; 1794112; 1728214
GT2 (27): 1790634; 1734252; 1719675; 1718434; 1851352; 1878852; 1731111; 1873703; 1787498; 1755216; 1952494; 1771243; 1182004; 948235; 1991724; 1751059; 1954650; 1718646; 1816500; 1866135; 1734120; 1732120; 1875318; 1873056; 1736106; 1729894; 1875850
GT3 (2): 1875240; 1885215
GT4 (5): 1728713; 1832924; 1852334; 1768242; 1993964
GT8 (2): 1735742; 1722001
GT15 (10): 831262; 1723633; 1761677; 1733928; 1830777; 1963003; 1748173; 1797301; 1797300; 1821406
GT17 (1): 1882966
GT20 (7): 1730329; 1726971; 1736125; 1831055; 1734887; 1800635; 1821323
GT21 (1): 1766332
GT22 (4): 216694; 895490; 1807922; 1722399
GT24 (1): 1832262
GT31 (1): 1990716
GT31+GT32 (1): 1812907
GT33 (1): 1862114
GT34 (2): 1697775; 1885870
GT39 (6): 1878365; 1974582; 1842141; 688193; 1981994; 1727200
GT41 (1): 1758387
GT48 (1): 1769271
GT49 (6): 1730893; 1738482; 1878773; 1924736; 1824832; 753555
GT50 (1): 1951272
GT57 (2): 1720308; 1959516
GT58 (1): 1770967
GT59 (1): 1750132
GT64 (1): 1729955
GT66 (1): 1861341
GT69 (1): 1734460
GT76 (1): 1718581
GT77 (1): 1999384
GT139 (1): 1782493
GTnc (3): 1835237; 1731541; 1737573
PL8 (1): 1993313
PL14 (9): 1744481; 1982863; 1828839; 1713370; 1970919; 1730898; 1970925; 1970914; 1803802
CE4 (16): 1962681; 1974347; 1882936; 1826231; 1737275; 1914363; 1754730; 1863685; 1727578; 1960040; 1975271; 1730571; 1823265; 1879780; 1804806; 1959188
CE9 (1): 1751733
CEnc (3): 1750649; 1853989; 1870075
CEnc+CBM108 (2): 1882441; 1876417
AA1 (5): 1731837; 325810; 1875801; 1813261; 1963778
AA5 (1): 1720465
AA6 (6): 1724124; 1982026; 1950771; 1786160; 1966218; 1786155
CBM12 (1): 1822176
CBM13 (11): 1784544; 1857213; 823640; 1760763; 1993005; 1774212; 1729269; 1881231; 1844067; 1739615; 1885664
CBM13+CBM13 (1): 87604
CBM13+CBM13+CBM13 (1): 1868106
CBM19 (1): 1779377
CBM21 (2): 765728; 1965624
CBM48 (2): 1799111; 1887361
CBM48+GH13 (1): 1722013
CBM50 (3): 1848800; 1831565; 286883